# Vesicle trafficking > post-Golgi trafficking > clathrin coated vesicle (CCV) machinery > AP-2 cargo adaptor complex

Organism: Phyllostachys edulis
Source: MapMan bin assignment (PLAZA 5.0)

Vesicle trafficking > post-Golgi trafficking > clathrin coated vesicle (CCV) machinery > AP-2 cargo adaptor complex > large subunit alpha (AP2A) (2):
PH02Gene22706, PH02Gene00960

Vesicle trafficking > post-Golgi trafficking > clathrin coated vesicle (CCV) machinery > AP-2 cargo adaptor complex > large subunit beta (AP1/2B) (2):
PH02Gene10421, PH02Gene42459

Vesicle trafficking > post-Golgi trafficking > clathrin coated vesicle (CCV) machinery > AP-2 cargo adaptor complex > medium subunit mu (AP2M) (2):
PH02Gene03821, PH02Gene24222

Vesicle trafficking > post-Golgi trafficking > clathrin coated vesicle (CCV) machinery > AP-2 cargo adaptor complex > small subunit sigma (AP2S) (2):
- PH02Gene23279
- PH02Gene30712

Identifier: 22.3.1.3
Parent bin: Vesicle trafficking > post-Golgi trafficking > clathrin coated vesicle (CCV) machinery
Child terms with annotated genes: Vesicle trafficking > post-Golgi trafficking > clathrin coated vesicle (CCV) machinery > AP-2 cargo adaptor complex > large subunit alpha (AP2A) (2); Vesicle trafficking > post-Golgi trafficking > clathrin coated vesicle (CCV) machinery > AP-2 cargo adaptor complex > large subunit beta (AP1/2B) (2); Vesicle trafficking > post-Golgi trafficking > clathrin coated vesicle (CCV) machinery > AP-2 cargo adaptor complex > medium subunit mu (AP2M) (2); Vesicle trafficking > post-Golgi trafficking > clathrin coated vesicle (CCV) machinery > AP-2 cargo adaptor complex > small subunit sigma (AP2S) (2)
